Pathway: Histidine metabolism - Brevibacillus ruminantium
KEGG pathway brum00340
Organism: Brevibacillus ruminantium (Prokaryotes > Bacteria > Bacilli > Brevibacillus)
Projected from a reference pathway through KEGG orthologs, so not all of it need apply to this organism.
Class: Metabolism > Amino acid metabolism

[Histidine biosynthesis, PRPP => histidine (module M00026, complete in this genome)]
(1) 5-Phospho-alpha-D-ribose 1-diphosphate <=> 1-(5-Phospho-D-ribosyl)-ATP. 1-(5-Phospho-D-ribosyl)-ATP + Diphosphate <=> ATP + 5-Phospho-alpha-D-ribose 1-diphosphate (R01071, EC 2.4.2.17). Catalysed by ATP phosphoribosyltransferase: hisG (NDK47_24615); ATP phosphoribosyltransferase regulatory subunit: NDK47_24620.
(2) 1-(5-Phospho-D-ribosyl)-ATP => Phosphoribosyl-AMP. 1-(5-Phospho-D-ribosyl)-ATP + H2O <=> Phosphoribosyl-AMP + Diphosphate (R04035, EC 3.6.1.31). Catalysed by phosphoribosyl-AMP cyclohydrolase / phosphoribosyl-ATP pyrophosphohydrolase: hisIE (NDK47_24585).
(3) Phosphoribosyl-AMP => 5-(5-Phospho-D-ribosylaminoformimino)-1-(5-phosphoribosyl)-imidazole-4-carboxamide. Phosphoribosyl-AMP + H2O <=> 5-(5-Phospho-D-ribosylaminoformimino)-1-(5-phosphoribosyl)-imidazole-4-carboxamide (R04037, EC 3.5.4.19). Catalysed by phosphoribosyl-AMP cyclohydrolase / phosphoribosyl-ATP pyrophosphohydrolase: hisIE.
(4) 5-(5-Phospho-D-ribosylaminoformimino)-1-(5-phosphoribosyl)-imidazole-4-carboxamide <=> N-(5'-Phospho-D-1'-ribulosylformimino)-5-amino-1-(5''-phospho-D-ribosyl)-4-imidazolecarboxamide (R04640, EC 5.3.1.16). Catalysed by phosphoribosylformimino-5-aminoimidazole carboxamide ribotide isomerase: hisA (NDK47_24595).
(5) N-(5'-Phospho-D-1'-ribulosylformimino)-5-amino-1-(5''-phospho-D-ribosyl)-4-imidazolecarboxamide => D-erythro-1-(Imidazol-4-yl)glycerol 3-phosphate. N-(5'-Phospho-D-1'-ribulosylformimino)-5-amino-1-(5''-phospho-D-ribosyl)-4-imidazolecarboxamide + L-Glutamine <=> D-erythro-1-(Imidazol-4-yl)glycerol 3-phosphate + 1-(5'-Phosphoribosyl)-5-amino-4-imidazolecarboxamide + L-Glutamate (R04558, EC 4.3.2.10). Catalysed by imidazole glycerol-phosphate synthase subunit HisF: hisF (NDK47_24590); imidazole glycerol-phosphate synthase subunit HisH: hisH (NDK47_24600).
(6) D-erythro-1-(Imidazol-4-yl)glycerol 3-phosphate => 3-(Imidazol-4-yl)-2-oxopropyl phosphate. D-erythro-1-(Imidazol-4-yl)glycerol 3-phosphate <=> 3-(Imidazol-4-yl)-2-oxopropyl phosphate + H2O (R03457, EC 4.2.1.19). Catalysed by imidazoleglycerol-phosphate dehydratase: hisB (NDK47_24605).
(7) 3-(Imidazol-4-yl)-2-oxopropyl phosphate <=> L-Histidinol phosphate. L-Histidinol phosphate + 2-Oxoglutarate <=> 3-(Imidazol-4-yl)-2-oxopropyl phosphate + L-Glutamate (R03243, EC 2.6.1.9). Catalysed by histidinol-phosphate aminotransferase: NDK47_02075, hisC (NDK47_15070).
(8) L-Histidinol phosphate => L-Histidinol. L-Histidinol phosphate + H2O <=> L-Histidinol + Orthophosphate (R03013, EC 3.1.3.15). Catalysed by histidinol-phosphatase (PHP family): NDK47_18990.
(9) L-Histidinol => L-Histidinal. L-Histidinol + NAD+ <=> L-Histidinal + NADH + H+ (R03012, EC 1.1.1.23). Catalysed by histidinol dehydrogenase: hisD (NDK47_24610).
(10) L-Histidinal => L-Histidine. L-Histidinal + H2O + NAD+ <=> L-Histidine + NADH + H+ (R01163, EC 1.1.1.23). Catalysed by histidinol dehydrogenase: hisD.

[Histidine degradation, histidine => N-formiminoglutamate => glutamate (module M00045, complete in this genome)]
(1) L-Histidine => Urocanate. L-Histidine <=> Urocanate + Ammonia (R01168, EC 4.3.1.3). Catalysed by histidine ammonia-lyase: hutH (NDK47_16600).
(2) Urocanate => 4-Imidazolone-5-propanoate. 4-Imidazolone-5-propanoate <=> Urocanate + H2O (R02914, EC 4.2.1.49). Catalysed by urocanate hydratase: hutU (NDK47_07615).
(3) 4-Imidazolone-5-propanoate => N-Formimino-L-glutamate. 4-Imidazolone-5-propanoate + H2O <=> N-Formimino-L-glutamate (R02288, EC 3.5.2.7). Catalysed by imidazolonepropionase: hutI (NDK47_07620).
(4) N-Formimino-L-glutamate => N-Formyl-L-glutamate. Reaction R02286. No gene is listed for this step.
(5) N-Formyl-L-glutamate => L-Glutamate. Reaction R00525. No gene is listed for this step.
* Alternative to steps 4-5: N-Formimino-L-glutamate => L-Glutamate. N-Formimino-L-glutamate + H2O <=> L-Glutamate + Formamide (R02285, EC 3.5.3.8). Catalysed by formiminoglutamase: hutG (NDK47_08985).

[Further reactions]
* Imidazole-4-acetaldehyde => Imidazole-4-acetate. Imidazole-4-acetaldehyde + NAD+ + H2O <=> Imidazole-4-acetate + NADH + H+ (R04065, EC 1.2.1.3). Catalysed by aldehyde dehydrogenase (NAD+): NDK47_04530.

[Modules complete in this genome]
* Histidine biosynthesis, PRPP => histidine (M00026)
* Histidine degradation, histidine => N-formiminoglutamate => glutamate (M00045)
